Receptor: ntrk2a
Organism: Danio rerio

Ligands in cell-cell communication lists:
1. bdnf: listed by CellChatDB, ConnectomeDB2025; NT signalling; secreted signaling; inferred from the human pair; PMID 27908981, 7644540, 7679912, 9312147
2. ntf3: listed by CellChatDB, ConnectomeDB2025; NT signalling; secreted signaling; inferred from the human pair; PMID 27908981, 8621424
3. ntf4: listed by ConnectomeDB2025; inferred from the human pair; PMID 11855816, 7679912